A KEGG organism pathway
Organism: Cellulomonas fimi (Prokaryotes > Bacteria > Actinomycetota > Cellulomonas)
Genes are placed on KEGG's reference pathway by orthology. The organism may not use every step.

## Reactions
  UDP-N-acetyl-alpha-D-glucosamine => UDP-N-acetyl-3-(1-carboxyvinyl)-D-glucosamine. Phosphoenolpyruvate + UDP-N-acetyl-alpha-D-glucosamine <=> UDP-N-acetyl-3-(1-carboxyvinyl)-D-glucosamine + Orthophosphate (R00660, EC 2.5.1.7). Catalysed by UDP-N-acetylglucosamine 1-carboxyvinyltransferase: Celf_2455.
  UDP-N-acetyl-3-(1-carboxyvinyl)-D-glucosamine => UDP-N-acetylmuramate. UDP-N-acetylmuramate + NAD+ <=> UDP-N-acetyl-3-(1-carboxyvinyl)-D-glucosamine + NADH + H+ (R03191, EC 1.3.1.98). Catalysed by UDP-N-acetylmuramate dehydrogenase: Celf_0977.
  UDP-N-acetylmuramate => UDP-N-acetylmuramoyl-L-alanine. ATP + UDP-N-acetylmuramate + L-Alanine <=> ADP + Orthophosphate + UDP-N-acetylmuramoyl-L-alanine (R03193, EC 6.3.2.8). Catalysed by UDP-N-acetylmuramate--alanine ligase: Celf_1617.
  UDP-N-acetylmuramoyl-L-alanine => UDP-N-acetylmuramoyl-L-alanyl-D-glutamate. ATP + UDP-N-acetylmuramoyl-L-alanine + D-Glutamate <=> ADP + Orthophosphate + UDP-N-acetylmuramoyl-L-alanyl-D-glutamate (R02783, EC 6.3.2.9). Catalysed by UDP-N-acetylmuramoylalanine--D-glutamate ligase: Celf_1614.
  UDP-N-acetylmuramoyl-L-alanyl-gamma-D-glutamyl-L-lysine + D-Alanyl-D-alanine => UDPMurNAc(oyl-L-Ala-D-gamma-Glu-L-Lys-D-Ala-D-Ala). ATP + UDP-N-acetylmuramoyl-L-alanyl-gamma-D-glutamyl-L-lysine + D-Alanyl-D-alanine <=> ADP + Orthophosphate + UDPMurNAc(oyl-L-Ala-D-gamma-Glu-L-Lys-D-Ala-D-Ala) (R04573, EC 6.3.2.10). Catalysed by UDP-N-acetylmuramoyl-tripeptide--D-alanyl-D-alanine ligase: Celf_1612.
  UDPMurNAc(oyl-L-Ala-D-gamma-Glu-L-Lys-D-Ala-D-Ala) + di-trans,poly-cis-Undecaprenyl phosphate => MurAc(oyl-L-Ala-D-gamma-Glu-L-Lys-D-Ala-D-Ala)-diphospho-undecaprenol. UDPMurNAc(oyl-L-Ala-D-gamma-Glu-L-Lys-D-Ala-D-Ala) + di-trans,poly-cis-Undecaprenyl phosphate <=> UMP + MurAc(oyl-L-Ala-D-gamma-Glu-L-Lys-D-Ala-D-Ala)-diphospho-undecaprenol (R05629, EC 2.7.8.13). Catalysed by phospho-N-acetylmuramoyl-pentapeptide-transferase: Celf_1613.
  MurAc(oyl-L-Ala-D-gamma-Glu-L-Lys-D-Ala-D-Ala)-diphospho-undecaprenol => Undecaprenyl-diphospho-N-acetylmuramoyl-(N-acetylglucosamine)-L-alanyl-gamma-D-glutamyl-L-lysyl-D-alanyl-D-alanine. MurAc(oyl-L-Ala-D-gamma-Glu-L-Lys-D-Ala-D-Ala)-diphospho-undecaprenol + UDP-N-acetyl-alpha-D-glucosamine <=> Undecaprenyl-diphospho-N-acetylmuramoyl-(N-acetylglucosamine)-L-alanyl-gamma-D-glutamyl-L-lysyl-D-alanyl-D-alanine + UDP (R05662, EC 2.4.1.227). Catalysed by UDP-N-acetylglucosamine--N-acetylmuramyl-(pentapeptide) pyrophosphoryl-undecaprenol N-acetylglucosamine transferase: Celf_1616.
  UDP-N-acetylmuramoyl-L-alanyl-D-glutamate => UDP-N-acetylmuramoyl-L-alanyl-gamma-D-glutamyl-meso-2,6-diaminopimelate. ATP + UDP-N-acetylmuramoyl-L-alanyl-D-glutamate + meso-2,6-Diaminoheptanedioate <=> ADP + Orthophosphate + UDP-N-acetylmuramoyl-L-alanyl-gamma-D-glutamyl-meso-2,6-diaminopimelate (R02788, EC 6.3.2.13). Catalysed by UDP-N-acetylmuramoyl-L-alanyl-D-glutamate--2,6-diaminopimelate ligase: Celf_1611.
  UDP-N-acetylmuramoyl-L-alanyl-gamma-D-glutamyl-meso-2,6-diaminopimelate + D-Alanyl-D-alanine => UDP-N-acetylmuramoyl-L-alanyl-D-glutamyl-6-carboxy-L-lysyl-D-alanyl-D-alanine. ATP + UDP-N-acetylmuramoyl-L-alanyl-gamma-D-glutamyl-meso-2,6-diaminopimelate + D-Alanyl-D-alanine <=> ADP + Orthophosphate + UDP-N-acetylmuramoyl-L-alanyl-D-glutamyl-6-carboxy-L-lysyl-D-alanyl-D-alanine (R04617, EC 6.3.2.10). Catalysed by UDP-N-acetylmuramoyl-tripeptide--D-alanyl-D-alanine ligase: Celf_1612.
  UDP-N-acetylmuramoyl-L-alanyl-D-glutamyl-6-carboxy-L-lysyl-D-alanyl-D-alanine + di-trans,poly-cis-Undecaprenyl phosphate => Undecaprenyl-diphospho-N-acetylmuramoyl-L-alanyl-D-glutamyl-meso-2,6-diaminopimeloyl-D-alanyl-D-alanine. UDP-N-acetylmuramoyl-L-alanyl-D-glutamyl-6-carboxy-L-lysyl-D-alanyl-D-alanine + di-trans,poly-cis-Undecaprenyl phosphate <=> UMP + Undecaprenyl-diphospho-N-acetylmuramoyl-L-alanyl-D-glutamyl-meso-2,6-diaminopimeloyl-D-alanyl-D-alanine (R05630, EC 2.7.8.13). Catalysed by phospho-N-acetylmuramoyl-pentapeptide-transferase: Celf_1613.
  Undecaprenyl-diphospho-N-acetylmuramoyl-L-alanyl-D-glutamyl-meso-2,6-diaminopimeloyl-D-alanyl-D-alanine => Undecaprenyl-diphospho-N-acetylmuramoyl-(N-acetylglucosamine)-L-alanyl-D-glutamyl-meso-2,6-diaminopimeloyl-D-alanyl-D-alanine. Undecaprenyl-diphospho-N-acetylmuramoyl-L-alanyl-D-glutamyl-meso-2,6-diaminopimeloyl-D-alanyl-D-alanine + UDP-N-acetyl-alpha-D-glucosamine <=> Undecaprenyl-diphospho-N-acetylmuramoyl-(N-acetylglucosamine)-L-alanyl-D-glutamyl-meso-2,6-diaminopimeloyl-D-alanyl-D-alanine + UDP (R05032, EC 2.4.1.227). Catalysed by UDP-N-acetylglucosamine--N-acetylmuramyl-(pentapeptide) pyrophosphoryl-undecaprenol N-acetylglucosamine transferase: Celf_1616.
  UDP-N-acetyl-3-(1-carboxyvinyl)-D-glucosamine => UDP-N-acetylmuramate. UDP-N-acetylmuramate + NADP+ <=> UDP-N-acetyl-3-(1-carboxyvinyl)-D-glucosamine + NADPH + H+ (R03192, EC 1.3.1.98). Catalysed by UDP-N-acetylmuramate dehydrogenase: Celf_0977.
  D-Alanine <=> D-Alanyl-D-alanine. ATP + 2 D-Alanine <=> ADP + Orthophosphate + D-Alanyl-D-alanine (R01150, EC 6.3.2.4). Catalysed by D-alanine-D-alanine ligase: Celf_0505, Celf_2451, Celf_3801.
  trans,trans-Farnesyl diphosphate => di-trans,poly-cis-Undecaprenyl diphosphate. trans,trans-Farnesyl diphosphate + 8 Isopentenyl diphosphate <=> di-trans,poly-cis-Undecaprenyl diphosphate + 8 Diphosphate (R06447, EC 2.5.1.31). Catalysed by undecaprenyl diphosphate synthase: Celf_2330.
  di-trans,poly-cis-Undecaprenyl diphosphate => di-trans,poly-cis-Undecaprenyl phosphate. di-trans,poly-cis-Undecaprenyl diphosphate + H2O <=> di-trans,poly-cis-Undecaprenyl phosphate + Orthophosphate (R05627, EC 3.6.1.27). Catalysed by undecaprenyl-diphosphatase: Celf_1778.

## Other genes on the map
  Celf_0032: cell cycle protein [K03588; EC 2.4.99.28]
  Celf_1615: cell division protein FtsW [K03588; EC 2.4.99.28]
  Celf_1610: penicillin-binding protein transpeptidase [K03587; EC 3.4.16.4]
  Celf_0031: Peptidoglycan glycosyltransferase [K05364]
  Celf_0555: D-alanyl-D-alanine carboxypeptidase/D-alanyl-D-alanine-endopeptidase [K07259; EC 3.4.16.4, 3.4.21.-]
  Celf_1891: peptidase M15B and M15C DD-carboxypeptidase VanY/endolysin [K07260; EC 3.4.17.14]

Name of this pathway: Peptidoglycan biosynthesis - Cellulomonas fimi
KEGG pathway cfi00550
Class: Metabolism > Glycan biosynthesis and metabolism
